Methane metabolism in Aspergillus clavatus (strain ATCC 1007 / CBS 513.65 / DSM 816 / NCTC 3887 / NRRL 1)
Subsystem of Path2Models BMID000000141456, a genome-scale metabolic model of Aspergillus clavatus (strain ATCC 1007 / CBS 513.65 / DSM 816 / NCTC 3887 / NRRL 1). It holds 24 reactions and 36 genes.
The model assigns no subsystems; reactions are grouped by the KEGG pathway of their KEGG reaction, so a group may be only a fragment of its pathway. Arrows are two-way because the pipeline did not curate directions.

1. D-fructose-1,6-bisphosphate D-glyceraldehyde-3-phosphate-lyase (glycerone-phosphate-forming), EC 4.1.2.13
   D-fructofuranose 1,6-bisphosphate(4-) <=> D-glyceraldehyde 3-phosphate + glycerone phosphate  (intracellular)
   Genes: ACLA_013360 or ACLA_039570

2. ATP:glycerone phosphotransferase, EC 2.7.1.29
   H(+) + ADP + glycerone phosphate <=> ATP + glycerone  (intracellular)
   Genes: ACLA_015730

3. ATP:D-fructose-6-phosphate 1-phosphotransferase, EC 2.7.1.11
   H(+) + D-fructofuranose 1,6-bisphosphate(4-) + ADP <=> ATP + beta-D-fructofuranose 6-phosphate(2-)  (intracellular)
   Genes: ACLA_078110 or fbp1 [ACLA_050400]

4. D-Fructose-1,6-bisphosphate 1-phosphohydrolase, EC 3.1.3.11
   H2O + D-fructofuranose 1,6-bisphosphate(4-) <=> beta-D-fructofuranose 6-phosphate(2-) + phosphate  (intracellular)
   Genes: fbp1 [ACLA_050400] or ACLA_078110

5. Acetate:CoA ligase (AMP-forming), EC 6.2.1.1
   diphosphate(3-) + AMP + acetyl-CoA(4-) <=> CoA + acetate + ATP  (intracellular)
   Genes: ACLA_050180

6. ATP:acetate phosphotransferase, EC 2.7.2.1, 2.7.2.15
   acetyl phosphate(2-) + ADP <=> acetate + ATP  (intracellular)
   Genes: ACLA_038680

7. 3-Phosphoserine:2-oxoglutarate aminotransferase, EC 2.6.1.52
   2-oxoglutarate + O-phospho-L-serine <=> 3-phospho-hydroxypyruvate + L-glutamate  (intracellular)
   Genes: ACLA_095570

8. 3-Phospho-D-glycerate:NAD+ 2-oxidoreductase, EC 1.1.1.95
   H(+) + NADH(2-) + 3-phospho-hydroxypyruvate <=> 3-phospho-D-glycerate + NAD(+)  (intracellular)
   Genes: ACLA_008800

9. 2-Phospho-D-glycerate 2,3-phosphomutase, EC 5.4.2.1, 5.4.2.4
   3-phospho-D-glycerate <=> 2-phospho-D-glycerate  (intracellular)
   Genes: ACLA_037220 or ACLA_082170 or ACLA_097870

10. 2-phospho-D-glycerate hydro-lyase (phosphoenolpyruvate-forming), EC 4.2.1.11
   H2O + phosphoenolpyruvate <=> 2-phospho-D-glycerate  (intracellular)
   Genes: aspf22 [ACLA_088550]

11. (S)-malate:NAD+ oxidoreductase, EC 1.1.1.299, 1.1.1.37, 1.1.1.38
   H(+) + NADH(2-) + oxaloacetate <=> NAD(+) + (S)-malate  (intracellular)
   Genes: ACLA_007430 or ACLA_095320

12. Formate:NAD+ oxidoreductase, EC 1.2.1.2
   formate + NAD(+) <=> NADH(2-) + CO(2)  (intracellular)
   Genes: fdh [ACLA_095620]

13. pyruvate:ferredoxin 2-oxidoreductase (CoA-acetylating), EC 1.2.7.-, 1.2.7.1
   H(+) + CO(2) + reduced ferredoxin + acetyl-CoA(4-) <=> CoA + oxidized ferredoxin + pyruvate  (intracellular)
   Genes: ACLA_007420 or ACLA_027590 or ACLA_060620 or ACLA_092730

14. ATP:pyruvate,water phosphotransferase, EC 2.7.9.2
   H2O + pyruvate + ATP <=> 2 H(+) + AMP + phosphoenolpyruvate + phosphate  (intracellular)
   Genes: ACLA_004380 or ACLA_081610

15. phosphate:oxaloacetate carboxy-lyase (adding phosphate;phosphoenolpyruvate-forming), EC 4.1.1.31
   H(+) + oxaloacetate + phosphate <=> CO(2) + H2O + phosphoenolpyruvate  (intracellular)
   Genes: acuF [ACLA_081870]

16. S-(hydroxymethyl)glutathione dehydrogenase, EC 1.-.-.-, 1.1.1.284
   H(+) + NADH(2-) + S-formylglutathionate(1-) <=> S-(hydroxymethyl)glutathione(1-) + NAD(+)  (intracellular)
   Genes: ACLA_094350

17. methanol:NAD+ oxidoreductase, EC 1.1.1.244
   H(+) + NADH(2-) + formaldehyde <=> methanol + NAD(+)  (intracellular)
   Genes: ACLA_044200 or ACLA_054250 or cat1 [ACLA_062020] or ACLA_077960 or catA [ACLA_096710] or ACLA_099100

18. Methanol:oxygen oxidereductase, EC 1.1.3.13
   hydrogen peroxide + formaldehyde <=> methanol + dioxygen  (intracellular)
   Genes: ACLA_044200 or ACLA_054250 or cat1 [ACLA_062020] or ACLA_077960 or catA [ACLA_096710] or ACLA_099100

19. methanol:ferricytochrome-c oxidoreductase, EC 1.1.2.7
   2 H(+) + 2 ferrocytochrome c + formaldehyde <=> methanol + 2 ferricytochrome c  (intracellular)
   Genes: ACLA_044200 or ACLA_054250 or cat1 [ACLA_062020] or ACLA_077960 or catA [ACLA_096710] or ACLA_099100

20. O-phospho-L-serine phosphohydrolase, EC 3.1.3.2, 3.1.3.26, 3.1.3.3, 3.1.3.8
   H2O + O-phospho-L-serine <=> L-serine + phosphate  (intracellular)
   Genes: ACLA_034500

21. L-Serine:glyoxylate aminotransferase, EC 2.6.1.45
   L-serine + glyoxylate <=> glycine + 3-hydroxypyruvate  (intracellular)
   Genes: ACLA_026030 or ACLA_037240 or ACLA_079780

22. 5,10-Methylenetetrahydrofolate:glycine hydroxymethyltransferase, EC 2.1.2.1
   (6R)-5,10-methylenetetrahydrofolate + H2O + glycine <=> L-serine + (6S)-5,6,7,8-tetrahydrofolate  (intracellular)
   Genes: ACLA_037240 or ACLA_079780 or ACLA_024730

23. 5,10-methylenetetrahydromethanopterin:glycine hydroxymethyltransferase, EC 2.1.2.-, 2.1.2.1
   H2O + glycine + 5,10-methylenetetrahydromethanopterin(3-) <=> L-serine + 5,6,7,8-tetrahydromethanopterin(3-)  (intracellular)
   Genes: ACLA_037240 or ACLA_079780

24. S-Formylglutathione hydrolase, EC 3.1.2.12
   H2O + S-formylglutathionate(1-) <=> H(+) + formate + glutathione  (intracellular)
   Genes: ACLA_012870